One subsystem of KBase model GCF_000010085.1, a genome-scale metabolic model of Sodalis glossinidius str. 'morsitans': 3 reactions and 2 genes.
The model file names no subsystems; reactions are grouped by the subsystem or pathway that their identifiers have in BiGG, VMH, KEGG or MetaCyc, so a group may be only a fragment of its pathway.

- H2O + Inositol 1-phosphate => Phosphate + L-Inositol in the cytosol. 1D-myo-Inositol 1-phosphate phosphohydrolase (EC 3.1.3.25), encoded by SGP1_RS16100.
- H2O + Inositol 4-phosphate => Phosphate + L-Inositol in the cytosol. 1D-myo-Inositol 4-phosphate phosphohydrolase (EC 3.1.3.25), encoded by SGP1_RS16100.
- 2-Inosose => H2O + DKDI in the cytosol. 2,4,6/3,5-Pentahydroxycyclohexanone hydro-lyase (EC 4.2.1.44), encoded by SGP1_RS06605.

Subsystem: Inositol phosphate metabolism